Organism: Ostreococcus lucimarinus
Source: MapMan bin assignment (Mercator4 X4, Ensembl Plants 39)

Genes assigned to this bin (1):
- OSTLU_33946 (predicted protein)

MapMan bin: Coenzyme metabolism > NAD/NADP biosynthesis > de-novo pathway > quinolinate phosphoribosyl transferase
Identifier: 7.9.1.3
Parent bin: Coenzyme metabolism > NAD/NADP biosynthesis > de-novo pathway
